FAD biosynthesis in Deinococcus xianganensis

Class: Cofactor biosynthesis. Proteins placed by automatic annotation (unreviewed entries).

Sub-pathway: FAD from FMN
Step 1 of 1: FAD synthase (EC 2.7.7.2); riboflavin kinase (EC 2.7.1.26). Genes: ribF (GLX28_10480, A0A6I4YJB3)
  FMN + ATP + H(+) = FAD + diphosphate [RHEA:17237]
  riboflavin + ATP = FMN + ADP + H(+) [RHEA:14357]
